Organism: Thermoflavifilum aggregans. Proteins placed by automatic annotation (unreviewed entries).

Sub-pathway: IMP from 5-formamido-1-(5-phospho-D-ribosyl)imidazole-4-carboxamide
Step 1 of 1: IMP cyclohydrolase (EC 3.5.4.10); phosphoribosylaminoimidazolecarboxamide formyltransferase (EC 2.1.2.3). Genes: purH (BXY57_0118, A0A2M9CRP1)
  IMP + H2O = 5-formamido-1-(5-phospho-D-ribosyl)imidazole-4-carboxamide [RHEA:18445]
  (6R)-10-formyltetrahydrofolate + 5-amino-1-(5-phospho-beta-D-ribosyl)imidazole-4-carboxamide = 5-formamido-1-(5-phospho-D-ribosyl)imidazole-4-carboxamide + (6S)-5,6,7,8-tetrahydrofolate [RHEA:22192]

Sub-pathway: N(1)-(5-phospho-D-ribosyl)glycinamide from 5-phospho-alpha-D-ribose 1-diphosphate
Step 2 of 2: phosphoribosylamine--glycine ligase (EC 6.3.4.13). Genes: purD (BXY57_0660, A0A2M9CT96)
  5-phospho-beta-D-ribosylamine + glycine + ATP = N(1)-(5-phospho-beta-D-ribosyl)glycinamide + ADP + phosphate + H(+) [RHEA:17453]

Sub-pathway: N(2)-formyl-N(1)-(5-phospho-D-ribosyl)glycinamide from N(1)-(5-phospho-D-ribosyl)glycinamide (10-formyl THF route)
Step 1 of 1: phosphoribosylglycinamide formyltransferase 1 (EC 2.1.2.2). Genes: purN (BXY57_2416, A0A2M9CY62)
  N(1)-(5-phospho-beta-D-ribosyl)glycinamide + (6R)-10-formyltetrahydrofolate = N(2)-formyl-N(1)-(5-phospho-beta-D-ribosyl)glycinamide + (6S)-5,6,7,8-tetrahydrofolate + H(+) [RHEA:15053]

Sub-pathway: 5-amino-1-(5-phospho-D-ribosyl)imidazole from N(2)-formyl-N(1)-(5-phospho-D-ribosyl)glycinamide
Step 1 of 2: phosphoribosylformylglycinamidine synthase (EC 6.3.5.3). Genes: purL (BXY57_1245, A0A2M9CUR9), purS (BXY57_1920, A0A2M9CWP7)
  N(2)-formyl-N(1)-(5-phospho-beta-D-ribosyl)glycinamide + L-glutamine + ATP + H2O = 2-formamido-N(1)-(5-O-phospho-beta-D-ribosyl)acetamidine + L-glutamate + ADP + phosphate + H(+) [RHEA:17129]
Step 1 of 2: phosphoribosylformylglycinamidine synthase (EC 6.3.5.3); glutaminase (EC 3.5.1.2). Genes: purQ (BXY57_0734, A0A2M9CTI8)
  N(2)-formyl-N(1)-(5-phospho-beta-D-ribosyl)glycinamide + L-glutamine + ATP + H2O = 2-formamido-N(1)-(5-O-phospho-beta-D-ribosyl)acetamidine + L-glutamate + ADP + phosphate + H(+) [RHEA:17129]
  L-glutamine + H2O = L-glutamate + NH4(+) [RHEA:15889]
Step 2 of 2: phosphoribosylformylglycinamidine cyclo-ligase (EC 6.3.3.1). Genes: BXY57_1985 (A0A2M9CWT2)
  2-formamido-N(1)-(5-O-phospho-beta-D-ribosyl)acetamidine + ATP = 5-amino-1-(5-phospho-beta-D-ribosyl)imidazole + ADP + phosphate + H(+) [RHEA:23032]

Sub-pathway: 5-amino-1-(5-phospho-D-ribosyl)imidazole-4-carboxylate from 5-amino-1-(5-phospho-D-ribosyl)imidazole (N5-CAIR route)
Step 1 of 2: 5-(carboxyamino)imidazole ribonucleotide synthase (EC 6.3.4.18). Genes: purK (BXY57_2095, A0A2M9CX53)
  5-amino-1-(5-phospho-beta-D-ribosyl)imidazole + hydrogencarbonate + ATP = 5-carboxyamino-1-(5-phospho-D-ribosyl)imidazole + ADP + phosphate + 2 H(+) [RHEA:19317]
Step 2 of 2: 5-(carboxyamino)imidazole ribonucleotide mutase (EC 5.4.99.18). Genes: purE (BXY57_2094, A0A2M9CX33)
  5-carboxyamino-1-(5-phospho-D-ribosyl)imidazole + H(+) = 5-amino-1-(5-phospho-D-ribosyl)imidazole-4-carboxylate [RHEA:13193]

Sub-pathway: 5-amino-1-(5-phospho-D-ribosyl)imidazole-4-carboxamide from 5-amino-1-(5-phospho-D-ribosyl)imidazole-4-carboxylate
Step 1 of 2: phosphoribosylaminoimidazolesuccinocarboxamide synthase (EC 6.3.2.6). Genes: purC (BXY57_0934, A0A2M9CTW4)
  5-amino-1-(5-phospho-D-ribosyl)imidazole-4-carboxylate + L-aspartate + ATP = (2S)-2-[5-amino-1-(5-phospho-beta-D-ribosyl)imidazole-4-carboxamido]succinate + ADP + phosphate + 2 H(+) [RHEA:22628]
Step 2 of 2: adenylosuccinate lyase (EC 4.3.2.2). Genes: BXY57_1021 (A0A2M9CU54)
  N(6)-(1,2-dicarboxyethyl)-AMP = fumarate + AMP [RHEA:16853]
  (2S)-2-[5-amino-1-(5-phospho-beta-D-ribosyl)imidazole-4-carboxamido]succinate = 5-amino-1-(5-phospho-beta-D-ribosyl)imidazole-4-carboxamide + fumarate [RHEA:23920]

Pathway: IMP biosynthesis via de novo pathway (purine metabolism) in Thermoflavifilum aggregans.
